Menaquinone biosynthesis in Leptospira johnsonii

Class: Quinol/quinone metabolism. Proteins placed by automatic annotation (unreviewed entries).

Sub-pathway: menaquinol from 1,4-dihydroxy-2-naphthoate
Step 2 of 2: demethylmenaquinone methyltransferase (EC 2.1.1.163). Genes: ubiE (LPTSP1_35770, A0A2P2D7E3)
  a 2-demethylmenaquinol + S-adenosyl-L-methionine = a menaquinol + S-adenosyl-L-homocysteine + H(+) [RHEA:42640]

Not placed at a step:
Member: 5,8-dihydroxy-2-naphthoate synthase (EC 4.1.99.29). Genes: mqnD (LPTSP1_34490, A0A2P2D790)
  cyclic dehypoxanthinylfutalosinate = 1,4-dihydroxy-6-naphthoate + dihydroxyacetone [RHEA:33087]
Member: chorismate dehydratase (EC 4.2.1.151). Genes: mqnA (LPTSP1_19320, A0A2P2D2P1)
  chorismate = 3-[(1-carboxyvinyl)-oxy]benzoate + H2O [RHEA:40051]
